Pyrimidine degradation in Proteus mirabilis HI4320

Genome GCF_000069965.1 (Gammaproteobacteria); 6 of 7 orthologous groups present.

- PncA, Ureidoacrylate amidohydrolase (COG1335; EC 3.5.1.110): PMI_RS02000 (WP_012367581.1, 200 aa), PMI_RS07275 (WP_004248237.1, 213 aa), PMI_RS10855 (WP_004244302.1, 225 aa)
- RidA, Enamine deaminase RidA (COG0251; EC 3.5.99.10): PMI_RS05605 (WP_004242773.1, 114 aa), PMI_RS05960 (WP_004242908.1, 132 aa), PMI_RS13995 (WP_004246856.1, 165 aa), PMI_RS17070 (WP_004246229.1, 125 aa), PMI_RS17210 (WP_004246200.1, 128 aa)
- NfnB, Malonic semialdehyde reductase (COG0778; EC 1.1.1.298): PMI_RS07260 (WP_004243260.1, 183 aa), PMI_RS07410 (WP_004243288.1, 201 aa)
- YdfG, 3-hydroxy acid dehydrogenase (COG4221; 1.1.1.298;EC 1.1.1.381): PMI_RS06215 (WP_004242991.1, 249 aa)
- RutF, NADH-flavin reductase (COG1853; EC 1.5.1.42): PMI_RS01195 (WP_004244949.1, 172 aa)
- UraA, Xanthine/uracil permease (COG2233): PMI_RS07665 (WP_004243429.1, 433 aa), PMI_RS14175 (WP_012368529.1, 463 aa)
Not found in this genome: SsuD (COG2141)
